Organism: Melanocharis versteri. Proteins placed by automatic annotation (unreviewed entries).

Sub-pathway: alpha-D-mannose 1-phosphate from D-fructose 6-phosphate
Step 1 of 2: mannose-6-phosphate isomerase (EC 5.3.1.8). Genes: Mpi (MELVER_R10855, A0A7K8A0L4)
  D-mannose 6-phosphate = D-fructose 6-phosphate [RHEA:12356]
Step 2 of 2: phosphomannomutase (EC 5.4.2.8). Genes: Pmm1 (MELVER_R09950, A0A7K7ZWF9), Pmm2 (MELVER_R00809, A0A7K8A4R0)
  alpha-D-mannose 1-phosphate = D-mannose 6-phosphate [RHEA:11140]

Not placed at a step:
Other members. Genes: Gmppba (MELVER_R10891, A0A7K7ZQ14)

Pathway: GDP-alpha-D-mannose biosynthesis (nucleotide-sugar biosynthesis) in Melanocharis versteri.
